MapMan bin: RNA processing > pre-mRNA splicing > U12-type-intron-specific minor spliceosome > splicing factor (RBM48)
Species: Spirodela polyrhiza
Database: MapMan bin assignment (PLAZA 5.0)
Identifier: 16.2.4.4
Parent bin: RNA processing > pre-mRNA splicing > U12-type-intron-specific minor spliceosome

Genes assigned to this bin (1):
- Spipo19G0015300
